Pantothenate and CoA biosynthesis - Rickettsia amblyommatis Ac37
KEGG pathway rab00770
Organism: Rickettsia amblyommatis Ac37 (Prokaryotes > Bacteria > Alphaproteobacteria > Rickettsia)
Genes are placed on KEGG's reference pathway by orthology. The organism may not use every step.
Class: Metabolism > Metabolism of cofactors and vitamins

[Reactions]
  L-Valine <=> 3-Methyl-2-oxobutanoic acid. L-Valine + 2-Oxoglutarate <=> 3-Methyl-2-oxobutanoic acid + L-Glutamate (R01214, EC 2.6.1.42). Catalysed by branched-chain amino acid aminotransferase: AL573_03555.
  Dephospho-CoA => CoA. ATP + Dephospho-CoA <=> ADP + CoA (R00130, EC 2.7.1.24). Catalysed by dephospho-CoA kinase: AL573_06485.
  CoA + Apo-[acyl-carrier protein] => Acyl-carrier protein + Adenosine 3',5'-bisphosphate. CoA + Apo-[acyl-carrier protein] <=> Adenosine 3',5'-bisphosphate + Acyl-carrier protein (R01625, EC 2.7.8.7). Catalysed by holo-[acyl-carrier protein] synthase: AL573_04310.
